MapMan bin: Photosynthesis > CAM/C4 photosynthesis > phosphoenolpyruvate (PEP) carboxylase activity > regulatory PPC-phosphorylating kinase (PPCK)
Species: Lotus japonicus
Database: MapMan bin assignment (MapMan store resource 543)
Identifier: 1.4.1.2
Parent bin: Photosynthesis > CAM/C4 photosynthesis > phosphoenolpyruvate (PEP) carboxylase activity

Genes assigned to this bin (2):
- lotjagi5g1v0207800
- lotjagi1g1v0785600
